# Lipid metabolism > phytosterol biosynthesis > phytosterol C4-demethylation complex > sterone ketoreductase component SKR

Organism: Zoysia japonica ssp. nagirizaki
Source: MapMan bin assignment (PLAZA 5.0)

Genes assigned to this bin (5):
Zjn_sc00051.1.g01560.1.sm.mk, Zjn_sc00108.1.g01120.1.sm.mk, Zjn_sc00108.1.g01130.1.sm.mk, Zjn_sc00108.1.g01140.1.am.mk, Zjn_sc00108.1.g01220.1.am.mk

Identifier: 5.5.2.4
Parent bin: Lipid metabolism > phytosterol biosynthesis > phytosterol C4-demethylation complex
